Tuberculosis - Mycobacterium canettii CIPT 140070017
KEGG pathway mcz05152
Organism: Mycobacterium canettii CIPT 140070017 (Prokaryotes > Bacteria > Actinomycetota > Mycobacterium)
The steps and any description are KEGG's general ones. This genome's genes are matched to them by orthology.
Class: Human Diseases > Infectious disease: bacterial

## Interactions and regulation (reference wiring, genes placed by orthology)
Key: -> activation, -| inhibition, => induced expression, =| repressed expression, --- binding, -+- dissociation, ..> indirect effect, -/- lost interaction, ... state change.
sapM -| 1-Phosphatidyl-1D-myo-inositol 3-phosphate (dephosphorylation)

## Genes
BN45_110180: Conserved protein of unknown function [K14952]
lpqH (BN45_110121): 19 kDa lipoprotein antigen precursor LpqH [K14953]
lprG (BN45_30503): Conserved lipoprotein of unknown function LprG [K14954]
lprA (BN45_30338): Conserved lipoprotein of unknown function, LprA [K14955]
pstS (BN45_20228): Periplasmic phosphate ABC transporter substrate-binding protein PstS3 (PBP-3) (PSTS3) (PHOS1) [K02040]
pstS (BN45_20233): Periplasmic phosphate-binding lipoprotein PstS2 (PBP-2) (PSTS2) [K02040]
pstS (BN45_20235): Phosphate-binding lipoprotein PstS1 (PBP-1) (PSTS1) [K02040]
dnaK (BN45_10383): Putative chaperone protein DnaK (Heat Shock Protein 70) (Heat Shock 70 kDa Protein) (HSP70) [K04043]
groEL (BN45_10484): 60 kDa chaperonin 2 GroEL2 (protein cpn60.2) (GroEL protein 2) (65 kDa antigen) (heat shock protein 65) (cell wall protein A) (antigen A) [K04077; EC 5.6.1.7]
groL (BN45_70062): Cpn60 chaperonin GroEL, large subunit of GroESL [K04077; EC 5.6.1.7]
esxN (BN45_100131): Conserved protein of unknown function, ESAT-6 like protein EsxN (ESAT-6 like protein 5) [K14956]
esxJ (BN45_100132): Conserved protein of unknown function, putative ESAT-6 like protein EsxW (ESAT-6 Like Protein 10) [K14956]
esxG (BN45_10320): ESAT-6 like protein EsxG (conserved hypothetical protein TB9.8) [K14956]
esxH (BN45_10321): ESAT-6 like protein EsxH (CFP-7) (protein TB10.4) [K14956]
esxB (BN45_110251): 10 kDa culture filtrate antigen EsxB (Lhp) (Cfp10) [K14956]
esxA (BN45_110252): 6 kDa early secretory antigenic target EsxA (Esat-6) [K14956]
BN45_110269: Conserved protein of unknown function, putative ESAT-6-like protein 11 [K14956]
esxD (BN45_110270): ESAT-6 like protein EsxD [K14956]
esxE (BN45_110282): ESAT-6 like protein EsxE (hypothetical alanine and glycine rich protein) (ESAT-6 like protein 12) [K14956]
esxF (BN45_110283): ESAT-6 like protein EsxF (hypothetical alanine and glycine rich protein) (ESAT-6 like protein 13) [K14956]
esxN (BN45_30069): Putative Esat-6 like protein EsxN (Esat-6 like protein 5) [K14956]
esxJ (BN45_30070): Putative Esat-6 like protein EsxW (Esat-6 Like Protein 10) [K14956]
BN45_30260: Putative ESAT-6-like protein EsxJ (ESAT-6-like protein 2) [K14956]
esxN (BN45_30261): Conserved protein of unknown function, putative ESAT-6 like protein EsxN (ESAT-6 like protein 4) [K14956]
esxM (BN45_50046): Esat-6 like protein EsxM [K14956]
esxN (BN45_50047): Esat-6 like protein EsxN [K14956]
esxN (BN45_50709): Conserved protein of unknown function, Esat-6 like protein EsxO (Esat-6 like protein 6) [K14956]
esxJ (BN45_50723): Conserved protein of unknown function, ESAT-like protein EsxJ (ESAT-6 like protein 2) [K14956]
esxQ (BN45_51443): Conserved protein of unknown function, ESAT-6 like protein EsxQ (TB12.9) (ESAT-6 like protein 8) [K14956]
esxR (BN45_51447): Conserved exported protein of unknown function, ESAT-6 like protein EsxR (TB10.3) (ESAT-6 like protein 9) [K14956]
esxS (BN45_51448): Conserved protein of unknown function, ESAT-6 like protein EsxS [K14956]
esxR (BN45_51452): Conserved exported protein of unknown function, ESAT-6 like protein EsxR (TB10.3) (ESAT-6 like protein 9) [K14956]
esxS (BN45_51453): Conserved protein of unknown function, ESAT-6 like protein EsxS [K14956]
esxT (BN45_70101): ESAT-6 like protein EsxT [K14956]
esxU (BN45_70102): ESAT-6 like protein EsxU [K14956]
sapM (BN45_60349): Acid phosphatase (acid phosphomonoesterase) (phosphomonoesterase) (glycerophosphatase) [K21302; EC 3.1.3.64]
pknG (BN45_10448): Putative serine/threonine-protein kinase PknG [K14949; EC 2.7.11.1]
